Beta-ketoadipate pathway in Paraburkholderia lycopersici

Class: Aromatic compound metabolism. Proteins placed by automatic annotation (unreviewed entries).

Sub-pathway: 5-oxo-4,5-dihydro-2-furylacetate from catechol
Step 1 of 3: catechol 1,2-dioxygenase (EC 1.13.11.1). Genes: SAMN05421548_12482 (A0A1G6X5R9)
  catechol + O2 = cis,cis-muconate + 2 H(+) [RHEA:23852]
Step 3 of 3: muconolactone Delta-isomerase (EC 5.3.3.4). Genes: SAMN05421548_1127 (A0A1G6QKQ0), SAMN05421548_12481 (A0A1G6X5M9)
  (S)-muconolactone = (4,5-dihydro-5-oxofuran-2-yl)-acetate [RHEA:12348]
